# Pentose and glucuronate interconversions - Providencia stuartii MRSN 2154
KEGG pathway psi00040
Organism: Providencia stuartii MRSN 2154 (Prokaryotes > Bacteria > Enterobacteria > Providencia)
Derived from the reference map by orthology, which does not show that the pathway is active here.
Class: Metabolism > Carbohydrate metabolism

Reactions:
- UDP-glucose <=> UDP-glucuronate. UDP-glucose + H2O + 2 NAD+ <=> UDP-glucuronate + 2 NADH + 2 H+ (R00286, EC 1.1.1.22). Catalysed by UDPglucose 6-dehydrogenase: S70_06185, S70_10665, S70_10940.
- Xylitol <=> D-Xylulose. Xylitol + NAD+ <=> D-Xylulose + NADH + H+ (R01896, EC 1.1.1.9). Catalysed by D-xylulose reductase: S70_17590.
- D-Xylulose <=> D-Xylulose 5-phosphate. ATP + D-Xylulose <=> ADP + D-Xylulose 5-phosphate (R01639, EC 2.7.1.17). Catalysed by xylulokinase: S70_13290, S70_17585.
- D-Glucose 1-phosphate => UDP-glucose. UTP + D-Glucose 1-phosphate <=> Diphosphate + UDP-glucose (R00289, EC 2.7.7.9). Catalysed by UTP--glucose-1-phosphate uridylyltransferase: S70_00665, S70_06510.
- D-Mannonate <=> 2-Dehydro-3-deoxy-D-gluconate. D-Mannonate <=> 2-Dehydro-3-deoxy-D-gluconate + H2O (R05606, EC 4.2.1.8). Catalysed by mannonate dehydratase: S70_09700.
- 3-Dehydro-L-gulonate => 3-Dehydro-L-gulonate 6-phosphate. 3-Dehydro-L-gulonate + ATP <=> 3-Dehydro-L-gulonate 6-phosphate + ADP (R07127, EC 2.7.1.53). Catalysed by L-xylulokinase: S70_09960.
- L-Xylulose <=> L-Xylulose 5-phosphate. ATP + L-Xylulose <=> ADP + L-Xylulose 5-phosphate (R01901, EC 2.7.1.53). Catalysed by L-xylulokinase: S70_09960.
- D-Xylulose <=> D-Lyxose (R01898, EC 5.3.1.15). Catalysed by D-lyxose ketol-isomerase: S70_17595.
- 4-Deoxy-L-threo-hex-4-enopyranuronate <=> 5-Dehydro-4-deoxy-D-glucuronate (R13196, EC 4.2.99.25). Catalysed by unsaturated pyranuronate lyase: S70_13560.
- D-Ribulose 5-phosphate <=> D-Xylulose 5-phosphate (R01529, EC 5.1.3.1). Catalysed by ribulose-phosphate 3-epimerase: S70_10100.
- D-Ribulose <=> D-Ribulose 5-phosphate. ATP + D-Ribulose <=> ADP + D-Ribulose 5-phosphate (R01526, EC 2.7.1.47). Catalysed by D-ribulokinase: S70_13205.
- Ribitol <=> D-Ribulose. Ribitol + NAD+ <=> D-Ribulose + NADH + H+ (R01895, EC 1.1.1.56). Catalysed by ribitol 2-dehydrogenase: S70_13210.
- D-Arabitol <=> D-Xylulose. D-Arabitol + NAD+ <=> D-Xylulose + NADH + H+ (R05604, EC 1.1.1.11). Catalysed by D-arabinitol 4-dehydrogenase: S70_13285.
